One subsystem of AGORA2 Bacteroides thetaiotaomicron 7330, a genome-scale metabolic model of Bacteroides thetaiotaomicron 7330, version 2.01: 19 reactions and 24 genes.

- D-Fructose 1-phosphate ⇌ Dihydroxyacetone phosphate + D-Glyceraldehyde in the cytosol. D-Fructose 1-Phosphate D-Glyceraldehyde-3-Phosphate-Lyase (EC 4.1.2.13), encoded by Bacteroides_thetaiotaomicron_7330__.RAST.CDS.1358.
- L-Fuculose 1-phosphate ⇌ Dihydroxyacetone phosphate + (S)-lactaldehyde in the cytosol. L-fuculose 1-phosphate aldolase (EC 4.1.2.17), encoded by Bacteroides_thetaiotaomicron_7330__.RAST.CDS.2022.
- L-Rhamnulose 1-phosphate ⇌ Dihydroxyacetone phosphate + (S)-lactaldehyde in the cytosol. Rhamnulose-1-phosphate aldolase (EC 4.1.2.19), encoded by Bacteroides_thetaiotaomicron_7330__.RAST.CDS.4658.
- L-fucose ⇌ L-fuculose in the cytosol. L-fucose isomerase (EC 5.3.1.25), encoded by Bacteroides_thetaiotaomicron_7330__.RAST.CDS.2023.
- ATP + L-fuculose → ADP + L-Fuculose 1-phosphate + proton in the cytosol. L-fuculokinase (EC 2.7.1.51), encoded by Bacteroides_thetaiotaomicron_7330__.RAST.CDS.2021.
- ATP + D-Mannose → ADP + proton + D-Mannose 6-phosphate in the cytosol. Hexokinase (D-Mannose:ATP) (EC 2.7.1.1, 2.7.1.7), no gene assigned.
- D-Mannose 6-phosphate ⇌ D-Fructose 6-phosphate in the cytosol. Mannose-6-Phosphate Isomerase (EC 5.3.1.8), encoded by Bacteroides_thetaiotaomicron_7330__.RAST.CDS.3098.
- D-Mannose 1-phosphate ⇌ D-Mannose 6-phosphate in the cytosol. Phosphomannomutase (EC 5.4.2.8), encoded by Bacteroides_thetaiotaomicron_7330__.RAST.CDS.548.
- GTP + proton + D-Mannose 1-phosphate → GDP-alpha-D-mannose(2-) + Diphosphate in the cytosol. mannose-1-phosphate guanylyltransferase (EC 2.7.7.13), encoded by Bacteroides_thetaiotaomicron_7330__.RAST.CDS.2127.
- GDP-alpha-D-mannose(2-) → GDP-4-dehydro-6-deoxy-alpha-D-mannose(2-) + Water in the cytosol. GDP-D-Mannose Dehydratase (EC 4.2.1.47), encoded by Bacteroides_thetaiotaomicron_7330__.RAST.CDS.2945.
- GDP-4-dehydro-6-deoxy-alpha-D-mannose(2-) + proton + Nicotinamide adenine dinucleotide phosphate - reduced → GDP-L-fucose(2-) + Nicotinamide adenine dinucleotide phosphate in the cytosol. GDP-L-Fucose Synthase (EC 1.1.1.271), encoded by Bacteroides_thetaiotaomicron_7330__.RAST.CDS.2946.
- GDP + proton + D-Mannose 1-phosphate → GDP-alpha-D-mannose(2-) + hydrogenphosphate in the cytosol. Mannose-1-Phosphate Guanylyltransferase (GDP) (EC 2.7.7.22), encoded by Bacteroides_thetaiotaomicron_7330__.RAST.CDS.303.
- Water + mannotriose (beta-1,4) ⇌ D-Galactose + Melibiose in the cytosol. Alpha-galactosidase (EC 3.2.1.22), encoded by Bacteroides_thetaiotaomicron_7330__.RAST.CDS.5306 or Bacteroides_thetaiotaomicron_7330__.RAST.CDS.596 or Bacteroides_thetaiotaomicron_7330__.RAST.CDS.5308 or Bacteroides_thetaiotaomicron_7330__.RAST.CDS.5036 or Bacteroides_thetaiotaomicron_7330__.RAST.CDS.56 or Bacteroides_thetaiotaomicron_7330__.RAST.CDS.4831.
- D-Psicose ⇌ D-Fructose in the cytosol. D-psicose 3-epimerase, no gene assigned.
- ATP + D-Fructose → ADP + D-Fructose 6-phosphate + proton in the cytosol. Hexokinase (D-Fructose:ATP) (EC 2.7.1.1, 2.7.1.4), encoded by Bacteroides_thetaiotaomicron_7330__.RAST.CDS.1288 or Bacteroides_thetaiotaomicron_7330__.RAST.CDS.5144.
- D-glucose ⇌ D-Fructose in the cytosol. xylose isomerase (EC 5.3.1.5), encoded by Bacteroides_thetaiotaomicron_7330__.RAST.CDS.2498.
- L-Rhamnose ⇌ L-Rhamnulose in the cytosol. L-rhamnose isomerase (EC 5.3.1.14), encoded by Bacteroides_thetaiotaomicron_7330__.RAST.CDS.4660.
- ATP + L-Rhamnulose → ADP + proton + L-Rhamnulose 1-phosphate in the cytosol. rhamnulokinase (EC 2.7.1.5), encoded by Bacteroides_thetaiotaomicron_7330__.RAST.CDS.4661.
- Nicotinamide adenine dinucleotide + D-glucitol → D-Fructose + proton + Nicotinamide adenine dinucleotide - reduced in the cytosol. D-Sorbitol Dehydrogenase (D-Fructose Producing) (EC 1.1.1.14, 1.1.1.15), encoded by Bacteroides_thetaiotaomicron_7330__.RAST.CDS.4806 or Bacteroides_thetaiotaomicron_7330__.RAST.CDS.3786.

Subsystem: Fructose and mannose metabolism